Transport, Inner Membrane in Acidomonas methanolica NBRC 104435 MB58
Subsystem of EMBL GEMs Acidomonas methanolica NBRC 104435 MB58, a genome-scale metabolic model of Acidomonas methanolica NBRC 104435 MB58. It holds 114 reactions and 45 genes.
The model file names no subsystems; reactions are grouped by the subsystem or pathway that their identifiers have in BiGG, VMH, KEGG or MetaCyc, so a group may be only a fragment of its pathway.

- 1,2-Diacyl-sn-glycerol (didodecanoyl, n-C12:0) [periplasm] -> 1,2-Diacyl-sn-glycerol (didodecanoyl, n-C12:0) [cytosol]. 1,2 diacylglycerol transport via flipping (periplasm to cytoplasm, n-C12:0), no gene assigned.
- 1,2-Diacyl-sn-glycerol (ditetradecanoyl, n-C14:0) [periplasm] -> 1,2-Diacyl-sn-glycerol (ditetradecanoyl, n-C14:0) [cytosol]. 1,2 diacylglycerol transport via flipping (periplasm to cytoplasm, n-C14:0), no gene assigned.
- 1,2-Diacyl-sn-glycerol (ditetradec-7-enoyl, n-C14:1) [periplasm] -> 1,2-Diacyl-sn-glycerol (ditetradec-7-enoyl, n-C14:1) [cytosol]. 1,2 diacylglycerol transport via flipping (periplasm to cytoplasm, n-C14:1), no gene assigned.
- 1,2-Diacyl-sn-glycerol (dihexadecanoyl, n-C16:0) [periplasm] -> 1,2-Diacyl-sn-glycerol (dihexadecanoyl, n-C16:0) [cytosol]. 1,2 diacylglycerol transport via flipping (periplasm to cytoplasm, n-C16:0), no gene assigned.
- 1,2-Diacyl-sn-glycerol (dihexadec-9-enoyl, n-C16:1) [periplasm] -> 1,2-Diacyl-sn-glycerol (dihexadec-9-enoyl, n-C16:1) [cytosol]. 1,2 diacylglycerol transport via flipping (periplasm to cytoplasm, n-C16:1), no gene assigned.
- 1,2-Diacyl-sn-glycerol (dioctadecanoyl, n-C18:0) [periplasm] -> 1,2-Diacyl-sn-glycerol (dioctadecanoyl, n-C18:0) [cytosol]. 1,2 diacylglycerol transport via flipping (periplasm to cytoplasm, n-C18:0), no gene assigned.
- 1,2-Diacyl-sn-glycerol (dioctadec-11-enoyl, n-C18:1) [periplasm] -> 1,2-Diacyl-sn-glycerol (dioctadec-11-enoyl, n-C18:1) [cytosol]. 1,2 diacylglycerol transport via flipping (periplasm to cytoplasm, n-C18:1), no gene assigned.
- 2-Acyl-sn-glycero-3-phosphoethanolamine (n-C14:0) [periplasm] -> 2-Acyl-sn-glycero-3-phosphoethanolamine (n-C14:0) [cytosol]. 2-Acyl-sn-glycero-3-phosphoethanolamine (n-C14:0) transporter via facilitated diffusion (periplasm), no gene assigned.
- 2-Acyl-sn-glycero-3-phosphoethanolamine (n-C16:0) [periplasm] -> 2-Acyl-sn-glycero-3-phosphoethanolamine (n-C16:0) [cytosol]. 2-Acyl-sn-glycero-3-phosphoethanolamine (n-C16:0) transporter via facilitated diffusion (periplasm), no gene assigned.
- 2-Acyl-sn-glycero-3-phosphoethanolamine (n-C18:0) [periplasm] -> 2-Acyl-sn-glycero-3-phosphoethanolamine (n-C18:0) [cytosol]. 2-Acyl-sn-glycero-3-phosphoethanolamine (n-C18:0) transporter via facilitated diffusion (periplasm), no gene assigned.
- 2-Acyl-sn-glycero-3-phosphoethanolamine (n-C18:1) [periplasm] -> 2-Acyl-sn-glycero-3-phosphoethanolamine (n-C18:1) [cytosol]. 2-Acyl-sn-glycero-3-phosphoethanolamine (n-C18:1) transporter via facilitated diffusion (periplasm), no gene assigned.
- Phosphate [cytosol] + D-Glycerate 2-phosphate [periplasm] -> D-Glycerate 2-phosphate [cytosol] + Phosphate [periplasm]. D Glycerate 2 phosphate phosphate antiporter periplasm, no gene assigned.
- H+ [periplasm] + 3,4-Dihydroxybenzoate [periplasm] <-> H+ [cytosol] + 3,4-Dihydroxybenzoate [cytosol]. 3,4DHBZ1t LPAREN pp RPAREN, no gene assigned.
- Phosphate [cytosol] + 3-Phospho-D-glycerate [periplasm] -> 3-Phospho-D-glycerate [cytosol] + Phosphate [periplasm]. 3 Phospho D glycerate phosphate antiporter periplasm, no gene assigned.
- H+ [periplasm] + 4-Hydroxyphenylacetate [periplasm] -> H+ [cytosol] + 4-Hydroxyphenylacetate [cytosol]. 4 hydroxyphenylacetate transport in via proton symport periplasm, no gene assigned.
- H+ [periplasm] + 4-Hydroxy-L-threonine [periplasm] <-> 4-Hydroxy-L-threonine [cytosol] + H+ [cytosol]. 4-hydroxy-L-threonine transport, no gene assigned.
- Cis-Aconitate [periplasm] -> Cis-Aconitate [cytosol]. Cisaconitate transport periplasm, no gene assigned.
- ATP [cytosol] + H2O [cytosol] + D-Alanyl-D-alanine [periplasm] -> ADP [cytosol] + D-Alanyl-D-alanine [cytosol] + H+ [cytosol] + Phosphate [cytosol]. D-alanyl-D-alanine (DalaDala) transport via ABC system (periplasm), encoded by WP_042060068.1 and WP_042060070.1 and WP_042060073.1 and WP_052512015.1 and WP_052512227.1.
- L-Asparagine [periplasm] + H+ [periplasm] <-> L-Asparagine [cytosol] + H+ [cytosol]. L-asparagine reversible transport via proton symport (periplasm), encoded by WP_042056324.1.
- Arsenite [cytosol] + ATP [cytosol] + H2O [cytosol] -> ADP [cytosol] + H+ [cytosol] + Phosphate [cytosol] + Arsenite [periplasm]. Arsenite efflux via ATP hydrolysis (periplasm) (EC 3.6.3.16), encoded by WP_018308119.1.
- H+ [periplasm] + Arsenate [periplasm] <-> Arsenate [cytosol] + H+ [cytosol]. Arsenate reversible transport via symport (periplasm), no gene assigned.
- ATP [cytosol] + H2O [cytosol] + Calcium [periplasm] -> ADP [cytosol] + Calcium [cytosol] + H+ [cytosol] + Phosphate [cytosol]. Calcium transport via ABC system (periplasm) (EC 3.6.3.8), encoded by WP_042061469.1.
- Cadmium [cytosol] + H+ [periplasm] + Potassium [periplasm] -> H+ [cytosol] + Potassium [cytosol] + Cadmium [periplasm]. Cadmium (Cd+2) transport out via proton antiport (periplasm), encoded by WP_010667678.1 and WP_010667679.1 and WP_042060141.1 and WP_042061105.1.
- ATP [cytosol] + H2O [cytosol] + Cys-Gly [periplasm] -> ADP [cytosol] + Cys-Gly [cytosol] + H+ [cytosol] + Phosphate [cytosol]. L-Cysteinylglycine (Cys-Gly) transport via ABC system (periplasm), encoded by WP_042060068.1 and WP_042060070.1 and WP_042060073.1 and WP_052512015.1 and WP_052512227.1.
- CO2 [periplasm] <-> CO2 [cytosol]. CO2 transporter via diffusion (periplasm), spontaneous (no gene).
- Co2+ [cytosol] + H+ [periplasm] + Potassium [periplasm] -> H+ [cytosol] + Potassium [cytosol] + Co2+ [periplasm]. Cobalt transport out via proton antiporter (periplasm), encoded by WP_010667678.1 and WP_010667679.1 and WP_042060141.1 and WP_042061105.1.
- D-Alanine [periplasm] + H+ [periplasm] -> D-Alanine [cytosol] + H+ [cytosol]. D-alanine transport in via proton symport (periplasm), no gene assigned.
- H+ [periplasm] + Deoxyribose [periplasm] <-> H+ [cytosol] + Deoxyribose [cytosol]. Deoxy D ribose transport via proton symport periplasm, no gene assigned.
- H+ [periplasm] + 1-deoxy-D-xylulose [periplasm] -> 1-deoxy-D-xylulose [cytosol] + H+ [cytosol]. 1-deoxy-d-xyluose transport, no gene assigned.
- Ethanol [periplasm] <-> Ethanol [cytosol]. Ethanol reversible transport via diffusion (periplasm), spontaneous (no gene).
- GTP [cytosol] + H2O [cytosol] + Fe3+ [periplasm] -> Fe3+ [cytosol] + GDP [cytosol] + H+ [cytosol] + Phosphate [cytosol]. Iron (III) transport via ABC system (GTP) (periplasm), encoded by WP_042058134.1.
- Enterochelin [cytosol] + H+ [periplasm] -> H+ [cytosol] + Enterochelin [periplasm]. Enterochelin transport (secretion), encoded by WP_081797960.1.
- Formamide [cytosol] <-> Formamide [periplasm]. Formamide transport, no gene assigned.
- D-Galactose [periplasm] + H+ [periplasm] -> D-Galactose [cytosol] + H+ [cytosol]. D-galactose transport in via proton symport (periplasm), encoded by WP_042058705.1.
- D-Galacturonate [periplasm] + H+ [periplasm] <-> D-Galacturonate [cytosol] + H+ [cytosol]. D-galacturonate transport via proton symport, reversible (periplasm), encoded by WP_042061627.1.
- D-Gluconate [periplasm] + H+ [periplasm] <-> D-Gluconate [cytosol] + H+ [cytosol]. D-gluconate transport via proton symport, reversible (periplasm), no gene assigned.
- D-Glucose [periplasm] + H+ [periplasm] -> D-Glucose [cytosol] + H+ [cytosol]. D-glucose transport in via proton symport (periplasm), encoded by WP_042058479.1 or WP_042058705.1.
- D-Glucuronate [periplasm] + H+ [periplasm] <-> D-Glucuronate [cytosol] + H+ [cytosol]. D-glucuronate transport via proton symport, reversible (periplasm), encoded by WP_042061627.1.
- D-Glyceraldehyde [periplasm] <-> D-Glyceraldehyde [cytosol]. Glyceraldehyde facilitated diffusion (periplasm), encoded by WP_042060750.1.
- Phosphate [cytosol] + Glycerol 3-phosphate [periplasm] -> Glycerol 3-phosphate [cytosol] + Phosphate [periplasm]. Glycerol-3-phosphate : phosphate antiporter (periplasm), no gene assigned.
- Glycerol [cytosol] <-> Glycerol [periplasm]. Glycerol transport via channel (periplasm), encoded by WP_042060750.1 (can also be spontaneous).
- Guanine [periplasm] + H+ [periplasm] -> Guanine [cytosol] + H+ [cytosol]. Guanine transport in via proton symport (periplasm), encoded by WP_081797808.1.
- H2O [periplasm] <-> H2O [cytosol]. H2O transport via diffusion (periplasm), encoded by WP_081797421.1 (can also be spontaneous).
- H2 [periplasm] <-> H2 [cytosol]. Hydrogen transport diffusion (periplasm), spontaneous (no gene).
- H+ [periplasm] + Hypoxanthine [periplasm] -> H+ [cytosol] + Hypoxanthine [cytosol]. Hypoxanthine transport in via proton symport (periplasm), encoded by WP_081797808.1.
- H+ [periplasm] + Isocitrate [periplasm] <-> H+ [cytosol] + Isocitrate [cytosol]. ICITt kt, no gene assigned.
- Myo-Inositol [periplasm] + Sodium [periplasm] -> Myo-Inositol [cytosol] + Sodium [cytosol]. Na+/myo-inositol symporter (periplasm), encoded by WP_042057630.1.
- ATP [cytosol] + H2O [cytosol] + KDO(2)-lipid IV(A) [cytosol] -> ADP [cytosol] + H+ [cytosol] + Phosphate [cytosol] + KDO(2)-lipid IV(A) [periplasm]. KDO(2)-lipid IV A transport via ABC system (periplasm), encoded by WP_042060331.1.
- ATP [cytosol] + H2O [cytosol] + L-Lysine [periplasm] -> ADP [cytosol] + H+ [cytosol] + L-Lysine [cytosol] + Phosphate [cytosol]. L-lysine transport via ABC system (periplasm) (EC 3.6.3.21), encoded by WP_042056388.1 and WP_081797360.1.
- Methanol [periplasm] <-> Methanol [cytosol]. Methanol reversible transport via diffusion (periplasm), spontaneous (no gene).
- Nickel [cytosol] + H+ [periplasm] + Potassium [periplasm] -> H+ [cytosol] + Potassium [cytosol] + Nickel [periplasm]. Nickel transport out via antiport (periplasm), encoded by WP_010667678.1 and WP_010667679.1 and WP_042060141.1 and WP_042061105.1.
- 2 H+ [periplasm] + Oxaloacetate [periplasm] -> 2 H+ [cytosol] + Oxaloacetate [cytosol]. Oxaloacetate transport via proton symport 2 H  periplasm, no gene assigned.
- Formate [cytosol] + Oxalate [periplasm] <-> Oxalate [cytosol] + Formate [periplasm]. Oxalate:Formate antiporter (periplasm), no gene assigned.
- ATP [cytosol] + H2O [cytosol] + 1,2-didodecanoyl-sn-glycerol 3-phosphate [cytosol] -> ADP [cytosol] + H+ [cytosol] + Phosphate [cytosol] + 1,2-didodecanoyl-sn-glycerol 3-phosphate [periplasm]. Phosphatidate transport via ABC system (n-C12:0, periplasm), encoded by WP_042060331.1.
- ATP [cytosol] + H2O [cytosol] + 1,2-ditetradecanoyl-sn-glycerol 3-phosphate [cytosol] -> ADP [cytosol] + H+ [cytosol] + Phosphate [cytosol] + 1,2-ditetradecanoyl-sn-glycerol 3-phosphate [periplasm]. Phosphatidate transport via ABC system (n-C14:0, periplasm), encoded by WP_042060331.1.
- ATP [cytosol] + H2O [cytosol] + 1,2-ditetradec-7-enoyl-sn-glycerol 3-phosphate [cytosol] -> ADP [cytosol] + H+ [cytosol] + Phosphate [cytosol] + 1,2-ditetradec-7-enoyl-sn-glycerol 3-phosphate [periplasm]. Phosphatidate transport via ABC system (n-C14:1, periplasm), encoded by WP_042060331.1.
- ATP [cytosol] + H2O [cytosol] + 1,2-dihexadecanoyl-sn-glycerol 3-phosphate [cytosol] -> ADP [cytosol] + H+ [cytosol] + Phosphate [cytosol] + 1,2-dihexadecanoyl-sn-glycerol 3-phosphate [periplasm]. Phosphatidate transport via ABC system (n-C16:0, periplasm), encoded by WP_042060331.1.
- ATP [cytosol] + H2O [cytosol] + 1,2-dihexadec-9-enoyl-sn-glycerol 3-phosphate [cytosol] -> ADP [cytosol] + H+ [cytosol] + Phosphate [cytosol] + 1,2-dihexadec-9-enoyl-sn-glycerol 3-phosphate [periplasm]. Phosphatidate transport via ABC system (n-C16:1, periplasm), encoded by WP_042060331.1.
- ATP [cytosol] + H2O [cytosol] + 1,2-dioctadecanoyl-sn-glycerol 3-phosphate [cytosol] -> ADP [cytosol] + H+ [cytosol] + Phosphate [cytosol] + 1,2-dioctadecanoyl-sn-glycerol 3-phosphate [periplasm]. Phosphatidate transport via ABC system (n-C18:0, periplasm), encoded by WP_042060331.1.
- ATP [cytosol] + H2O [cytosol] + 1,2-dioctadec-11-enoyl-sn-glycerol 3-phosphate [cytosol] -> ADP [cytosol] + H+ [cytosol] + Phosphate [cytosol] + 1,2-dioctadec-11-enoyl-sn-glycerol 3-phosphate [periplasm]. Phosphatidate transport via ABC system (n-C18:1, periplasm), encoded by WP_042060331.1.
- Sodium [periplasm] + Phenylacetic acid [periplasm] <-> Sodium [cytosol] + Phenylacetic acid [cytosol]. Phenylacetic acid transport via sodium symport MSF, no gene assigned.
- ATP [cytosol] + H2O [cytosol] + Phosphatidylethanolamine (didodecanoyl, n-C12:0) [cytosol] -> ADP [cytosol] + H+ [cytosol] + Phosphate [cytosol] + Phosphatidylethanolamine (didodecanoyl, n-C12:0) [periplasm]. Phosphatidylethanolamine transport via ABC system (n-C12:0, periplasm), encoded by WP_042056425.1 or WP_042060331.1.
- ATP [cytosol] + H2O [cytosol] + Phosphatidylethanolamine (ditetradecanoyl, n-C14:0) [cytosol] -> ADP [cytosol] + H+ [cytosol] + Phosphate [cytosol] + Phosphatidylethanolamine (ditetradecanoyl, n-C14:0) [periplasm]. Phosphatidylethanolamine transport via ABC system (n-C14:0, periplasm), encoded by WP_042060331.1.
- ATP [cytosol] + H2O [cytosol] + Phosphatidylethanolamine (dihexadecanoyl, n-C16:0) [cytosol] -> ADP [cytosol] + H+ [cytosol] + Phosphate [cytosol] + Phosphatidylethanolamine (dihexadecanoyl, n-C16:0) [periplasm]. Phosphatidylethanolamine transport via ABC system (n-C16:0, periplasm), encoded by WP_042056425.1 or WP_042060331.1.
- ATP [cytosol] + H2O [cytosol] + Phosphatidylethanolamine (dihexadec-9enoyl, n-C16:1) [cytosol] -> ADP [cytosol] + H+ [cytosol] + Phosphate [cytosol] + Phosphatidylethanolamine (dihexadec-9enoyl, n-C16:1) [periplasm]. Phosphatidylethanolamine transport via ABC system (n-C16:1, periplasm), encoded by WP_042056425.1 or WP_042060331.1.
- ATP [cytosol] + H2O [cytosol] + Phosphatidylethanolamine (dioctadecanoyl, n-C18:0) [cytosol] -> ADP [cytosol] + H+ [cytosol] + Phosphate [cytosol] + Phosphatidylethanolamine (dioctadecanoyl, n-C18:0) [periplasm]. Phosphatidylethanolamine transport via ABC system (n-C18:0, periplasm), encoded by WP_042056425.1 or WP_042060331.1.
- ATP [cytosol] + H2O [cytosol] + Phosphatidylethanolamine (dioctadec-11-enoyl, n-C18:1) [cytosol] -> ADP [cytosol] + H+ [cytosol] + Phosphate [cytosol] + Phosphatidylethanolamine (dioctadec-11-enoyl, n-C18:1) [periplasm]. Phosphatidylethanolamine transport via ABC system (n-C18:1, periplasm), encoded by WP_042056425.1 or WP_042060331.1.
- ATP [cytosol] + H2O [cytosol] + Phosphatidylglycerol (didodecanoyl, n-C12:0) [cytosol] -> ADP [cytosol] + H+ [cytosol] + Phosphate [cytosol] + Phosphatidylglycerol (didodecanoyl, n-C12:0) [periplasm]. Phosphatidylglycerol transport via ABC system (n-C12:0, periplasm), encoded by WP_042060331.1.
- ATP [cytosol] + H2O [cytosol] + Phosphatidylglycerol (ditetradecanoyl, n-C14:0) [cytosol] -> ADP [cytosol] + H+ [cytosol] + Phosphate [cytosol] + Phosphatidylglycerol (ditetradecanoyl, n-C14:0) [periplasm]. Phosphatidylglycerol transport via ABC system (n-C14:0, periplasm), encoded by WP_042060331.1.
- ATP [cytosol] + H2O [cytosol] + Phosphatidylglycerol (ditetradec-7-enoyl, n-C14:1) [cytosol] -> ADP [cytosol] + H+ [cytosol] + Phosphate [cytosol] + Phosphatidylglycerol (ditetradec-7-enoyl, n-C14:1) [periplasm]. Phosphatidylglycerol transport via ABC system (n-C14:1, periplasm), encoded by WP_042060331.1.
- ATP [cytosol] + H2O [cytosol] + Phosphatidylglycerol (dihexadecanoyl, n-C16:0) [cytosol] -> ADP [cytosol] + H+ [cytosol] + Phosphate [cytosol] + Phosphatidylglycerol (dihexadecanoyl, n-C16:0) [periplasm]. Phosphatidylglycerol transport via ABC system (n-C16:0, periplasm), encoded by WP_042060331.1.
- ATP [cytosol] + H2O [cytosol] + Phosphatidylglycerol (dihexadec-9-enoyl, n-C16:1) [cytosol] -> ADP [cytosol] + H+ [cytosol] + Phosphate [cytosol] + Phosphatidylglycerol (dihexadec-9-enoyl, n-C16:1) [periplasm]. Phosphatidylglycerol transport via ABC system (n-C16:1, periplasm), encoded by WP_042060331.1.
- ATP [cytosol] + H2O [cytosol] + Phosphatidylglycerol (dioctadecanoyl, n-C18:0) [cytosol] -> ADP [cytosol] + H+ [cytosol] + Phosphate [cytosol] + Phosphatidylglycerol (dioctadecanoyl, n-C18:0) [periplasm]. Phosphatidylglycerol transport via ABC system (n-C18:0, periplasm), encoded by WP_042060331.1.
- ATP [cytosol] + H2O [cytosol] + Phosphatidylglycerol (dioctadec-11-enoyl, n-C18:1) [cytosol] -> ADP [cytosol] + H+ [cytosol] + Phosphate [cytosol] + Phosphatidylglycerol (dioctadec-11-enoyl, n-C18:1) [periplasm]. Phosphatidylglycerol transport via ABC system (n-C18:1, periplasm), encoded by WP_042060331.1.
- ATP [cytosol] + H2O [cytosol] + Phosphatidylglycerophosphate (didodecanoyl, n-C12:0) [cytosol] -> ADP [cytosol] + H+ [cytosol] + Phosphate [cytosol] + Phosphatidylglycerophosphate (didodecanoyl, n-C12:0) [periplasm]. Phosphatidylglycerophosphate transport via ABC system (n-C12:0, periplasm), encoded by WP_042056425.1 or WP_042060331.1.
- ATP [cytosol] + H2O [cytosol] + Phosphatidylglycerophosphate (ditetradecanoyl, n-C14:0) [cytosol] -> ADP [cytosol] + H+ [cytosol] + Phosphate [cytosol] + Phosphatidylglycerophosphate (ditetradecanoyl, n-C14:0) [periplasm]. Phosphatidylglycerophosphate transport via ABC system (n-C14:0, periplasm), encoded by WP_042060331.1.
- ATP [cytosol] + H2O [cytosol] + Phosphatidylglycerophosphate (ditetradec-7-enoyl, n-C14:1) [cytosol] -> ADP [cytosol] + H+ [cytosol] + Phosphate [cytosol] + Phosphatidylglycerophosphate (ditetradec-7-enoyl, n-C14:1) [periplasm]. Phosphatidylglycerophosphate transport via ABC system (n-C14:1, periplasm), encoded by WP_042060331.1.
- ATP [cytosol] + H2O [cytosol] + Phosphatidylglycerophosphate (dihexadecanoyl, n-C16:0) [cytosol] -> ADP [cytosol] + H+ [cytosol] + Phosphate [cytosol] + Phosphatidylglycerophosphate (dihexadecanoyl, n-C16:0) [periplasm]. Phosphatidylglycerophosphate transport via ABC system (n-C16:0, periplasm), encoded by WP_042056425.1 or WP_042060331.1.
- ATP [cytosol] + H2O [cytosol] + Phosphatidylglycerophosphate (dihexadec-9-enoyl, n-C16:1) [cytosol] -> ADP [cytosol] + H+ [cytosol] + Phosphate [cytosol] + Phosphatidylglycerophosphate (dihexadec-9-enoyl, n-C16:1) [periplasm]. Phosphatidylglycerophosphate transport via ABC system (n-C16:1, periplasm), encoded by WP_042056425.1 or WP_042060331.1.
- ATP [cytosol] + H2O [cytosol] + Phosphatidylglycerophosphate (dioctadecanoyl, n-C18:0) [cytosol] -> ADP [cytosol] + H+ [cytosol] + Phosphate [cytosol] + Phosphatidylglycerophosphate (dioctadecanoyl, n-C18:0) [periplasm]. Phosphatidylglycerophosphate transport via ABC system (n-C18:0, periplasm), encoded by WP_042056425.1 or WP_042060331.1.
- ATP [cytosol] + H2O [cytosol] + Phosphatidylglycerophosphate (dioctadec-11-enoyl, n-C18:1) [cytosol] -> ADP [cytosol] + H+ [cytosol] + Phosphate [cytosol] + Phosphatidylglycerophosphate (dioctadec-11-enoyl, n-C18:1) [periplasm]. Phosphatidylglycerophosphate transport via ABC system (n-C18:1, periplasm), encoded by WP_042056425.1 or WP_042060331.1.
- H+ [periplasm] + L-Phenylalanine [periplasm] <-> H+ [cytosol] + L-Phenylalanine [cytosol]. L-phenylalanine reversible transport via proton symport (periplasm), encoded by WP_042061329.1.
- Sodium [periplasm] + Propionate (n-C3:0) [periplasm] -> Sodium [cytosol] + Propionate (n-C3:0) [cytosol]. Na+/Propionate symporter (periplasm), no gene assigned.
- ATP [cytosol] + H2O [cytosol] + L-Prolinylglycine [periplasm] -> ADP [cytosol] + H+ [cytosol] + Phosphate [cytosol] + L-Prolinylglycine [cytosol]. L-Prolinylglycine (Pro-Gly) transport via ABC system (periplasm), encoded by WP_042060068.1 and WP_042060070.1 and WP_042060073.1 and WP_052512015.1 and WP_052512227.1.
- ATP [cytosol] + H2O [cytosol] + Putrescine [periplasm] -> ADP [cytosol] + H+ [cytosol] + Phosphate [cytosol] + Putrescine [cytosol]. Putrescine transport via ABC system (periplasm) (EC 3.6.3.31), encoded by WP_052511695.1.
- ATP [cytosol] + H2O [cytosol] + Taurine [periplasm] -> ADP [cytosol] + H+ [cytosol] + Phosphate [cytosol] + Taurine [cytosol]. Taurine transport via ABC system (periplasm) (EC 3.6.3.36), no gene assigned.
- H+ [periplasm] + L-Tyrosine [periplasm] <-> H+ [cytosol] + L-Tyrosine [cytosol]. L-tyrosine reversible transport via proton symport (periplasm), encoded by WP_042061329.1.
- H+ [periplasm] + Uracil [periplasm] -> H+ [cytosol] + Uracil [cytosol]. Uracil transport in via proton symport (periplasm), encoded by WP_052511665.1.
- Urea [periplasm] <-> Urea [cytosol]. Urea transport via facilitate diffusion (periplasm), encoded by WP_042060750.1.
- H+ [periplasm] + Vanillate [periplasm] <-> H+ [cytosol] + Vanillate [cytosol]. Vanillateproton symport transport, no gene assigned.
- Zinc [cytosol] + H+ [periplasm] + Potassium [periplasm] -> H+ [cytosol] + Potassium [cytosol] + Zinc [periplasm]. Zinc transport out via antiport (periplasm), encoded by WP_010667678.1 and WP_010667679.1 and WP_042060141.1 and WP_042061105.1.
- 4-Aminobutanoate [periplasm] + H+ [periplasm] -> 4-Aminobutanoate [cytosol] + H+ [cytosol]. 4-aminobutyrate transport in via proton symport (periplasm), encoded by WP_042058922.1 or WP_042059603.1.
- 4-Aminobutanoate [cytosol] + L-Glutamate [periplasm] <-> L-Glutamate [cytosol] + 4-Aminobutanoate [periplasm]. 4-aminobutyrate/glutamate antiport (periplasm), no gene assigned.
- L-Arabinose [periplasm] + H+ [periplasm] <-> L-Arabinose [cytosol] + H+ [cytosol]. L-arabinose transport via proton symport (periplasm), encoded by WP_081797403.1.
- L-Arabinose [cytosol] + H+ [periplasm] -> H+ [cytosol] + L-Arabinose [periplasm]. L-arabinose transport via proton antiport (periplasm), encoded by WP_042058341.1 or WP_042061851.1.
- ATP [cytosol] + H2O [cytosol] + L-Arginine [periplasm] -> ADP [cytosol] + L-Arginine [cytosol] + H+ [cytosol] + Phosphate [cytosol]. L-arginine transport via ABC system (periplasm) (EC 3.6.3.21), encoded by WP_042056388.1 and WP_081797360.1.
- L-Arginine [cytosol] + H+ [periplasm] -> H+ [cytosol] + L-Arginine [periplasm]. L-arginine transport out via proton antiport (cytoplasm to periplasm), no gene assigned.
- ATP [cytosol] + L-Cysteine [cytosol] + H2O [cytosol] -> ADP [cytosol] + H+ [cytosol] + Phosphate [cytosol] + L-Cysteine [periplasm]. L-cysteine export via ABC system (cytoplasm to periplasm) (EC 3.6.3.21), encoded by (WP_042056037.1 and WP_042056039.1) or (WP_042056039.1 and WP_081797442.1).
- ATP [cytosol] + H2O [cytosol] + L-Cysteine [periplasm] -> ADP [cytosol] + L-Cysteine [cytosol] + H+ [cytosol] + Phosphate [cytosol]. L-cysteine uptake via ABC system (periplasm) (EC 3.6.3.21), no gene assigned.
- L-Cysteine [cytosol] -> L-Cysteine [periplasm]. L-cysteine export via facilitated transport, encoded by WP_042056982.1.
- H+ [periplasm] + D Arabinose [periplasm] -> H+ [cytosol] + D Arabinose [cytosol]. D-arabinose transport via proton symport (periplasm), encoded by WP_081797403.1.
- H+ [periplasm] + D Arabinose [cytosol] -> H+ [cytosol] + D Arabinose [periplasm]. D-arabinose transport via proton antiport (periplasm), encoded by WP_042058341.1.
- GTP [cytosol] + H2O [cytosol] + Fe2+ [periplasm] -> Fe2+ [cytosol] + GDP [cytosol] + H+ [cytosol] + Phosphate [cytosol]. Iron (II) transport via ABC system (GTP) (periplasm), encoded by WP_042058134.1.
- Fe2+ [cytosol] + H+ [periplasm] + Potassium [periplasm] -> H+ [cytosol] + Potassium [cytosol] + Fe2+ [periplasm]. Iron(II) transport out via antiport (periplasm), encoded by WP_010667678.1 and WP_010667679.1 and WP_042060141.1 and WP_042061105.1.
- ATP [cytosol] + Reduced glutathione [cytosol] + H2O [cytosol] -> ADP [cytosol] + H+ [cytosol] + Phosphate [cytosol] + Reduced glutathione [periplasm]. Glutathione export via ABC system (cytoplasm to periplasm), encoded by (WP_042056037.1 and WP_042056039.1) or (WP_042056039.1 and WP_081797442.1).
- ATP [cytosol] + H2O [cytosol] + Reduced glutathione [periplasm] -> ADP [cytosol] + Reduced glutathione [cytosol] + H+ [cytosol] + Phosphate [cytosol]. Reduced glutathione via ABC system (periplasm), encoded by WP_042055169.1 and WP_042061922.1 and WP_052512221.1 and WP_052512227.1.
- H+ [cytosol] + Indole [cytosol] -> H+ [periplasm] + Indole [periplasm]. Indole transport via proton symport, irreversible (periplasm), encoded by WP_081797862.1 or (WP_042061380.1 and WP_052511754.1) or (WP_042061380.1 and WP_081797862.1) or (WP_042057857.1 and WP_042061380.1 and WP_081797862.1).
- H+ [periplasm] + Indole [periplasm] <-> H+ [cytosol] + Indole [cytosol]. Indole transport via proton symport, reversible (periplasm), no gene assigned.
- Lactose [cytosol] + H+ [periplasm] -> H+ [cytosol] + Lactose [periplasm]. Lactose transport via proton aniport (periplasm), encoded by WP_042058341.1 or WP_042061851.1.
- H+ [periplasm] + Lactose [periplasm] <-> H+ [cytosol] + Lactose [cytosol]. Lactose transport via proton symport (periplasm), no gene assigned.
- H+ [periplasm] + Melibiose [periplasm] -> H+ [cytosol] + Melibiose [cytosol]. Melibiose transport in via symport (periplasm), no gene assigned.
- Melibiose [cytosol] + H+ [periplasm] -> H+ [cytosol] + Melibiose [periplasm]. Melibiose transport in via antiport (periplasm), encoded by WP_042058341.1 or WP_042061851.1.
- L-Threonine [cytosol] + H+ [periplasm] -> H+ [cytosol] + L-Threonine [periplasm]. L-threonine efflux transport via proton antiport (periplasm), encoded by WP_042057007.1.
- H+ [periplasm] + L-Threonine [periplasm] <-> H+ [cytosol] + L-Threonine [cytosol]. L-threonine reversible transport via proton symport (periplasm), no gene assigned.

Genes: WP_042058922.1, WP_042059603.1, WP_042060068.1, WP_042060070.1, WP_042060073.1, WP_052512015.1, WP_052512227.1, WP_081797403.1, WP_042058341.1, WP_042061851.1, WP_042056388.1, WP_081797360.1, WP_042056324.1, WP_018308119.1, WP_042061469.1, WP_010667678.1, WP_010667679.1, WP_042060141.1, WP_042061105.1, WP_042056037.1, WP_042056039.1, WP_081797442.1, WP_042056982.1, WP_042058134.1, WP_081797960.1, WP_042058705.1, WP_042061627.1, WP_042058479.1, WP_042060750.1, WP_042055169.1, WP_042061922.1, WP_052512221.1, WP_081797808.1, WP_081797421.1, WP_081797862.1, WP_042061380.1, WP_052511754.1, WP_042057857.1, WP_042057630.1, WP_042060331.1, WP_042056425.1, WP_042061329.1, WP_052511695.1, WP_042057007.1, WP_052511665.1